Oxidoreductases: oxidizing metal ions (EC 1.16) in the metabolic network seed_Opt83332_1 of Mycobacterium tuberculosis (strain ATCC 25618 / H37Rv)

- cob(II)yrinic acid-a,c-diamide:FMN oxidoreductase (rxn11650): FMNH2 + 2 Cob(II)yrinate diamide <=> FMN + 2 Cob(I)yrinate diamide [cytoplasm]. Genes: peg.306. EC 1.16.8.1
